Organism: Carica papaya
Source: MapMan bin assignment (PLAZA 5.0)

Genes assigned to this bin (73):
Cpa.g.c28852.2, Cpa.g.c28852.3, Cpa.g.c30379, Cpa.g.c33425, Cpa.g.c34892, Cpa.g.c36130.1, Cpa.g.c36130.2, Cpa.g.c36442.2, Cpa.g.c36542, Cpa.g.c36661, Cpa.g.c37453, Cpa.g.c38470, Cpa.g.c43917, Cpa.g.c44855, Cpa.g.sc108.34, Cpa.g.sc113.56, Cpa.g.sc117.82, Cpa.g.sc118.1, Cpa.g.sc118.2, Cpa.g.sc129.1, Cpa.g.sc129.3, Cpa.g.sc129.4, Cpa.g.sc129.5, Cpa.g.sc129.6, Cpa.g.sc13.185,
Cpa.g.sc1357.1, Cpa.g.sc1430.3, Cpa.g.sc166.49, Cpa.g.sc166.51, Cpa.g.sc166.52, Cpa.g.sc178.11, Cpa.g.sc178.15, Cpa.g.sc18.185, Cpa.g.sc18.202, Cpa.g.sc19.276, Cpa.g.sc1921.1, Cpa.g.sc2.113, Cpa.g.sc2.114, Cpa.g.sc2.115, Cpa.g.sc2.116, Cpa.g.sc21.234, Cpa.g.sc2229.1, Cpa.g.sc25.151, Cpa.g.sc2512.1, Cpa.g.sc26.16, Cpa.g.sc26.284, Cpa.g.sc3.389, Cpa.g.sc32.50, Cpa.g.sc33.166, Cpa.g.sc33.168,
Cpa.g.sc33.25, Cpa.g.sc37.115, Cpa.g.sc40.42, Cpa.g.sc44.125, Cpa.g.sc49.3, Cpa.g.sc5.243, Cpa.g.sc5.333, Cpa.g.sc55.1, Cpa.g.sc677.1, Cpa.g.sc677.3, Cpa.g.sc677.4, Cpa.g.sc677.5, Cpa.g.sc677.6, Cpa.g.sc677.7, Cpa.g.sc7.264, Cpa.g.sc706.3, Cpa.g.sc72.33, Cpa.g.sc77.100, Cpa.g.sc78.21, Cpa.g.sc81.92, Cpa.g.sc81.93, Cpa.g.sc82.11, Cpa.g.sc9.379

MapMan bin: Enzyme classification > EC_1 oxidoreductases > EC_1.1 oxidoreductase acting on CH-OH group of donor
Identifier: 50.1.1
Parent bin: Enzyme classification > EC_1 oxidoreductases
